Organism: Nitrosomonas eutropha C91. Proteins placed by automatic annotation (unreviewed entries).

Sub-pathway: S-adenosylmethioninamine from S-adenosyl-L-methionine
Step 1 of 1: adenosylmethionine decarboxylase (EC 4.1.1.50). Genes: speH (Neut_2465, Q0ADA9)
  S-adenosyl-L-methionine + H(+) = S-adenosyl 3-(methylsulfanyl)propylamine + CO2 [RHEA:15981]

Pathway: S-adenosylmethioninamine biosynthesis (amine and polyamine biosynthesis) in Nitrosomonas eutropha C91.
